Butanoate metabolism in Drosophila grimshawi
Subsystem of Path2Models BMID000000141261, a genome-scale metabolic model of Drosophila grimshawi. It holds 14 reactions and 32 genes.
The model assigns no subsystems; reactions are grouped by the KEGG pathway of their KEGG reaction, so a group may be only a fragment of its pathway. Arrows are two-way because the pipeline did not curate directions.

- H(+) + crotonoyl-CoA(4-) + FADH2 <-> H(+) + butanoyl-CoA + FAD in the intracellular. Butanoyl-CoA:oxygen 2-oxidoreductase (EC 1.3.3.6, 1.3.8.1, 1.3.8.7, 1.3.99.-, 1.3.99.2, 1.3.99.3), encoded by LOC6557827 [Dgri_GH16965] or Arc42 [Dgri_GH16400] or Mcad [Dgri_GH14704] or Acox3 [Dgri_GH10984] or LOC6564606 [Dgri_GH11897] or Dgri_GH13470 or LOC6559975 [Dgri_GH21827] or Acox57D-d [Dgri_GH21832] or ACOX1 [Dgri_GH22025].
- H(+) + NADH(2-) + crotonoyl-CoA(4-) <-> butanoyl-CoA + NAD(+) in the intracellular. Butanoyl-CoA:(acceptor) 2,3-oxidoreductase (EC 1.3.1.44, 1.3.8.1, 1.3.99.2), encoded by Arc42 [Dgri_GH16400] or Acox3 [Dgri_GH10984] or LOC6564606 [Dgri_GH11897] or Dgri_GH13470 or Mcad [Dgri_GH14704] or LOC6557827 [Dgri_GH16965] or LOC6559975 [Dgri_GH21827] or Acox57D-d [Dgri_GH21832] or ACOX1 [Dgri_GH22025].
- H2O + crotonoyl-CoA(4-) <-> (S)-3-hydroxybutanoyl-CoA(4-) in the intracellular. (S)-3-Hydroxybutanoyl-CoA hydro-lyase (EC 4.2.1.-, 4.2.1.116, 4.2.1.17, 4.2.1.55), encoded by Mtpalpha [Dgri_GH11058] or Echs1 [Dgri_GH20865].
- acetoacetate + succinyl-CoA(5-) <-> acetoacetyl-CoA(4-) + succinate(2-) in the intracellular. succinyl-CoA:acetoacetate CoA-transferase (EC 2.8.3.5), encoded by SCOT [Dgri_GH14994].
- CoA + acetoacetyl-CoA(4-) <-> 2 acetyl-CoA(4-) in the intracellular. Acetyl-CoA:acetyl-CoA C-acetyltransferase (EC 2.3.1.16, 2.3.1.9), encoded by Acat2 [Dgri_GH15449] or Acat1 [Dgri_GH17897].
- H(+) + CoA + (3S)-3-hydroxy-3-methylglutaryl-CoA(5-) <-> acetoacetyl-CoA(4-) + H2O + acetyl-CoA(4-) in the intracellular. acetyl-CoA:acetoacetyl-CoA C-acetyltransferase (thioester-hydrolysing, carboxymethyl-forming) (EC 2.3.3.10, 4.1.3.5), encoded by LOC6561315 [Dgri_GH19963].
- acetoacetate + acetyl-CoA(4-) <-> (3S)-3-hydroxy-3-methylglutaryl-CoA(5-) in the intracellular. (S)-3-hydroxy-3-methylglutaryl-CoA acetoacetate-lyase (acetyl-CoA-forming) (EC 4.1.3.4), encoded by LOC6567021 [Dgri_GH13343].
- CoA + pyruvate <-> acetyl-CoA(4-) + formate in the intracellular. Acetyl-CoA:formate C-acetyltransferase (EC 1.97.1.4, 2.3.1.54), encoded by Pdha [Dgri_GH12828] or muc [Dgri_GH13735] or LOC6558017 [Dgri_GH17093] or Pdhb [Dgri_GH19645] or LOC6561097 [Dgri_GH20215].
- H(+) + CO(2) + reduced ferredoxin + acetyl-CoA(4-) <-> CoA + oxidized ferredoxin + pyruvate in the intracellular. pyruvate:ferredoxin 2-oxidoreductase (CoA-acetylating) (EC 1.2.7.-, 1.2.7.1), encoded by Pdha [Dgri_GH12828] or muc [Dgri_GH13735] or LOC6558017 [Dgri_GH17093] or Pdhb [Dgri_GH19645] or LOC6561097 [Dgri_GH20215].
- 4-oxobutanoate + L-alanine zwitterion <-> 4-aminobutanoate + pyruvate in the intracellular. 4-aminobutyrate transaminase (pyruvate dependent) (EC 2.6.1.-, 2.6.1.96), encoded by Gabat [Dgri_GH17185].
- 4-oxobutanoate + L-glutamate <-> 4-aminobutanoate + 2-oxoglutarate in the intracellular. 4-aminobutanoate:2-oxoglutarate aminotransferase (EC 2.6.1.19), encoded by Gabat [Dgri_GH17185].
- H(+) + L-glutamate <-> CO(2) + 4-aminobutanoate in the intracellular. L-glutamate 1-carboxy-lyase (4-aminobutanoate-forming) (EC 4.1.1.15, 4.1.1.19), encoded by black [Dgri_GH11117] or Gad1 [Dgri_GH17003].
- H(+) + 2-hydroxyglutarate(2-) + FAD <-> H(+) + 2-oxoglutarate + FADH2 in the intracellular. 2-Hydroxyglutarate:(acceptor) 2-oxidoreductase (EC 1.1.99.2), encoded by L2HGDH [Dgri_GH11599].
- succinate(2-) + Ubiquinone <-> Ubiquinol + fumarate(2-) in the intracellular. Succinate:ubiquinone oxidoreductase (EC 1.3.5.1), encoded by LOC6562289 [Dgri_GH10931] or SdhD [Dgri_GH11519] or SdhAL [Dgri_GH16714] or SdhC [Dgri_GH19420] or SdhCL [Dgri_GH19425] or SdhB [Dgri_GH21756] or SdhA [Dgri_GH22974].